7,8-dihydroneopterin triphosphate biosynthesis in Nocardioides currus

Class: Cofactor biosynthesis. Proteins placed by automatic annotation (unreviewed entries).

Sub-pathway: 7,8-dihydroneopterin triphosphate from GTP
Step 1 of 1: GTP cyclohydrolase I (EC 3.5.4.16). Genes: folE (C7S10_03245, A0A2R7Z2A8)
  GTP + H2O = 7,8-dihydroneopterin 3'-triphosphate + formate + H(+) [RHEA:17473]
